Acarbose and validamycin biosynthesis - Prevotella herbatica
KEGG pathway pher00525
Organism: Prevotella herbatica (Prokaryotes > Bacteria > Bacteroidota > Prevotella)
The steps and any description are KEGG's general ones. This genome's genes are matched to them by orthology.
Class: Metabolism > Biosynthesis of other secondary metabolites

[Reactions]
D-Glucose 1-phosphate => dTDP-glucose. dTTP + D-Glucose 1-phosphate <=> Diphosphate + dTDP-glucose (R02328, EC 2.7.7.24). Catalysed by glucose-1-phosphate thymidylyltransferase: prwr041_20620.
dTDP-glucose => dTDP-4-oxo-6-deoxy-D-glucose. dTDP-glucose <=> dTDP-4-oxo-6-deoxy-D-glucose + H2O (R06513, EC 4.2.1.46). Catalysed by dTDP-glucose 4,6-dehydratase: prwr041_02870, prwr041_16360.
